# Nutrient uptake > phosphorus assimilation > phosphate signalling > PHO2 ubiquitin-conjugating E2 protein

Organism: Arabidopsis thaliana
Source: MapMan bin assignment (Mercator4 X4, Ensembl Plants 39)

Genes assigned to this bin (1):
- PHO2 (phosphate 2)

Identifier: 25.3.1.2
Parent bin: Nutrient uptake > phosphorus assimilation > phosphate signalling
